Organism: Elsinoe australis. Proteins placed by automatic annotation (unreviewed entries).

Sub-pathway: L-tryptophan from chorismate
Step 4 of 5: indole-3-glycerol-phosphate synthase (EC 4.1.1.48); phosphoribosylanthranilate isomerase (EC 5.3.1.24); anthranilate synthase (EC 4.1.3.27). Genes: B9Z65_5704 (A0A2P7YIX0)
  1-(2-carboxyphenylamino)-1-deoxy-D-ribulose 5-phosphate + H(+) = (1S,2R)-1-C-(indol-3-yl)glycerol 3-phosphate + CO2 + H2O [RHEA:23476]
  N-(5-phospho-beta-D-ribosyl)anthranilate = 1-(2-carboxyphenylamino)-1-deoxy-D-ribulose 5-phosphate [RHEA:21540]
  chorismate + L-glutamine = anthranilate + pyruvate + L-glutamate + H(+) [RHEA:21732]
Step 5 of 5: tryptophan synthase (EC 4.2.1.20). Genes: B9Z65_8000 (A0A2P7YVS2)
  (1S,2R)-1-C-(indol-3-yl)glycerol 3-phosphate + L-serine = D-glyceraldehyde 3-phosphate + L-tryptophan + H2O [RHEA:10532]

Not placed at a step:
Other members. Genes: B9Z65_8069 (A0A2P7YVZ3)

Pathway: L-tryptophan biosynthesis (amino-acid biosynthesis) in Elsinoe australis.
